# Protein export - Anabaena sp. WA102
KEGG pathway awa03060
Organism: Anabaena sp. WA102 (Prokaryotes > Bacteria > Cyanobacteriota > Anabaena)
Genes are placed on KEGG's reference pathway by orthology. The organism may not use every step.
Class: Genetic Information Processing > Folding, sorting and degradation

The protein export is the active transport of proteins from the cytoplasm to the exterior of the cell, or to the periplasmic compartment in Gram-negative bacteria. The sec dependent pathway is the general protein export system that transports newly synthesized proteins into or across the cell membrane. The translocation channel is formed from a conserved trimeric membrane protein complex, called the Sec61/SecY complex. The twin-arginine translocation (Tat) pathway is another protein transport system that transports folded proteins in bacteria, archaea, and chloroplasts. Many Tat systems comprise three functionally different membrane proteins, TatA, TatB, and TatC, but TatA and TatE seem to have overlapping functions, with TatA having by far the more important role.

Genes:
* AA650_06730: preprotein translocase subunit SecY [K03076]
* AA650_02720: preprotein translocase subunit SecE [K03073]
* AA650_00880: preprotein translocase subunit SecG [K03075]
* AA650_19635: preprotein translocase subunit SecD [K03072]
* AA650_19630: preprotein translocase subunit SecF [K03074]
* AA650_09145: protein translocase component YidC [K03217]
* secA (AA650_25115): preprotein translocase subunit SecA [K03070; EC 7.4.2.8]
* AA650_23445: signal recognition particle [K03106; EC 3.6.5.4]
* AA650_02130: cell division protein [K03110]
* AA650_07890: arsenic transporter [K01551; EC 7.3.2.7, 7.3.-.-]
* AA650_10595: arsenic ABC transporter ATPase [K01551; EC 7.3.2.7, 7.3.-.-]
* AA650_10765: prohead protease [K03116]
* AA650_24830: preprotein translocase subunit TatA [K03116]
* AA650_21340: preprotein translocase subunit TatC [K03118]
* AA650_17040: signal peptidase I [K03100; EC 3.4.21.89]
* AA650_08720: signal peptidase [K03100; EC 3.4.21.89]
* AA650_11840: lipoprotein signal peptidase [K03101; EC 3.4.23.36]
